One subsystem of KBase model GCF_001908275.1, a genome-scale metabolic model of Paenibacillus xylanexedens: 10 reactions and 14 genes.
The model file names no subsystems; reactions are grouped by the subsystem or pathway that their identifiers have in BiGG, VMH, KEGG or MetaCyc, so a group may be only a fragment of its pathway.

- ATP + D-fructose-1-phosphate <=> ADP + H+ + D-fructose-1,6-bisphosphate in the cytosol. ATP:D-fructose-1-phosphate 6-phosphotransferase (EC 2.7.1.56), encoded by pfkB [BS614_RS13765].
- NAD + Sorbitol 6-phosphate <=> NADH + H+ + D-fructose-6-phosphate in the cytosol. D-sorbitol-6-phosphate:NAD 2-oxidoreductase (EC 1.1.1.140), encoded by BS614_RS28735.
- D-fructose-1-phosphate <=> Glycerone-phosphate + D-Glyceraldehyde in the cytosol. D-Fructose 1-phosphate D-glyceraldehyde-3-phosphate-lyase (EC 4.1.2.13), encoded by fba [BS614_RS03640].
- L-Rhamnulose 1-phosphate <=> Glycerone-phosphate + L-Lactaldehyde in the cytosol. L-Rhamnulose-1-phosphate lactaldehyde-lyase (EC 4.1.2.19), encoded by BS614_RS17285 or rhaD [BS614_RS10645].
- NAD + Sorbitol <=> NADH + H+ + D-Fructose in the cytosol. D-Glucitol:NAD+ 2-oxidoreductase (EC 1.1.1.124, 1.1.1.138, 1.1.1.14), encoded by BS614_RS12925 and BS614_RS20430.
- L-Fucose <=> L-Fuculose in the cytosol. L-fucose aldose-ketose-isomerase (EC 5.3.1.25, 5.3.1.3), encoded by BS614_RS20630.
- L-Rhamnose <=> L-Rhamnulose in the cytosol. L-Rhamnose ketol-isomerase (EC 5.3.1.14), encoded by rhaA [BS614_RS17290].
- ATP + L-Rhamnulose <=> ADP + H+ + L-Rhamnulose 1-phosphate in the cytosol. ATP:L-rhamnulose 1-phosphotransferase (EC 2.7.1.5), encoded by BS614_RS16325 and BS614_RS20625.
- D-mannose-6-phosphate <=> D-Mannose1-phosphate in the cytosol. D-Mannose 6-phosphate 1,6-phosphomutase (EC 5.4.2.8), encoded by BS614_RS00140.
- GDP + D-Mannose1-phosphate <=> Phosphate + GDP-mannose in the cytosol. GDP:D-mannose-1-phosphate guanylyltransferase (EC 2.7.7.22), encoded by BS614_RS18115 and BS614_RS10355.

Subsystem: Fructose and mannose metabolism